UDP-alpha-D-glucuronate biosynthesis in Zoogloea dura

Class: Nucleotide-sugar biosynthesis. Proteins placed by automatic annotation (unreviewed entries).

Sub-pathway: UDP-alpha-D-glucuronate from UDP-alpha-D-glucose
Step 1 of 1: UDP-glucose 6-dehydrogenase (EC 1.1.1.22). Genes: HHL15_10015 (A0A848G1M3)
  UDP-alpha-D-glucose + 2 NAD(+) + H2O = UDP-alpha-D-glucuronate + 2 NADH + 3 H(+) [RHEA:23596]
